Target: Hspb7
Organism: Rattus norvegicus (translated from human by orthology)
Evidence: text mining, prediction, high-throughput screens or automatic expansion of pathway diagrams; not curated as such by hand
Identifier: F7FKI8

Text-mined or predicted regulation:
Transcription factors without a cited paper, each regulates transcription of Hspb7: A0A8I5ZMQ8, Fos, Tfap2c [PAZAR, DoRothEA confidence D]